Pathway: Aminoacyl-tRNA biosynthesis - Sphaerospermopsis torques-reginae
KEGG pathway stoq00970
Organism: Sphaerospermopsis torques-reginae (Prokaryotes > Bacteria > Cyanobacteriota > Sphaerospermopsis)
Projected from a reference pathway through KEGG orthologs, so not all of it need apply to this organism.
Only part of this genome's gene assignments is listed here.
Class: Genetic Information Processing > Translation

## Reactions
* L-Alanine => L-Alanyl-tRNA. ATP + L-Alanine + tRNA(Ala) <=> AMP + Diphosphate + L-Alanyl-tRNA (R03038, EC 6.1.1.7). Catalysed by alanyl-tRNA synthetase: alaS (K2F26_01605).
* L-Arginine => L-Arginyl-tRNA(Arg). ATP + L-Arginine + tRNA(Arg) <=> AMP + Diphosphate + L-Arginyl-tRNA(Arg) (R03646, EC 6.1.1.19). Catalysed by arginyl-tRNA synthetase: argS (K2F26_09905).
* L-Asparagine => L-Asparaginyl-tRNA(Asn). ATP + L-Asparagine + tRNA(Asn) <=> AMP + Diphosphate + L-Asparaginyl-tRNA(Asn) (R03648, EC 6.1.1.22). Catalysed by asparaginyl-tRNA synthetase: asnS (K2F26_06570).
* L-Asparaginyl-tRNA(Asn) => L-Aspartyl-tRNA(Asn). L-Asparaginyl-tRNA(Asn) + L-Glutamate + Orthophosphate + ADP <=> L-Aspartyl-tRNA(Asn) + L-Glutamine + ATP + H2O (R04212, EC 6.3.5.6). Catalysed by aspartyl-tRNA(Asn)/glutamyl-tRNA(Gln) amidotransferase subunit A: gatA (K2F26_01410), K2F26_14580; aspartyl-tRNA(Asn)/glutamyl-tRNA(Gln) amidotransferase subunit B: gatB (K2F26_19250); aspartyl-tRNA(Asn)/glutamyl-tRNA(Gln) amidotransferase subunit C: gatC (K2F26_16385).
* L-Cysteine => L-Cysteinyl-tRNA(Cys). ATP + L-Cysteine + tRNA(Cys) <=> AMP + Diphosphate + L-Cysteinyl-tRNA(Cys) (R03650, EC 6.1.1.16). Catalysed by cysteinyl-tRNA synthetase: cysS (K2F26_07905).
* Glutaminyl-tRNA => L-Glutamyl-tRNA(Gln). Glutaminyl-tRNA + L-Glutamate + Orthophosphate + ADP <=> L-Glutamyl-tRNA(Gln) + L-Glutamine + ATP + H2O (R03905, EC 6.3.5.7). Catalysed by aspartyl-tRNA(Asn)/glutamyl-tRNA(Gln) amidotransferase subunit A: gatA, K2F26_14580; aspartyl-tRNA(Asn)/glutamyl-tRNA(Gln) amidotransferase subunit B: gatB; aspartyl-tRNA(Asn)/glutamyl-tRNA(Gln) amidotransferase subunit C: gatC.
* Glycine => Glycyl-tRNA(Gly). ATP + Glycine + tRNA(Gly) <=> AMP + Diphosphate + Glycyl-tRNA(Gly) (R03654, EC 6.1.1.14). Catalysed by glycyl-tRNA synthetase alpha chain: glyQ (K2F26_09865); glycyl-tRNA synthetase beta chain: glyS (K2F26_11995).
* L-Histidine => L-Histidyl-tRNA(His). ATP + L-Histidine + tRNA(His) <=> AMP + Diphosphate + L-Histidyl-tRNA(His) (R03655, EC 6.1.1.21). Catalysed by histidyl-tRNA synthetase: hisS (K2F26_12320).
* L-Isoleucine => L-Isoleucyl-tRNA(Ile). ATP + L-Isoleucine + tRNA(Ile) <=> AMP + Diphosphate + L-Isoleucyl-tRNA(Ile) (R03656, EC 6.1.1.5). Catalysed by isoleucyl-tRNA synthetase: ileS (K2F26_01485).
* L-Leucine => L-Leucyl-tRNA. ATP + L-Leucine + tRNA(Leu) <=> AMP + Diphosphate + L-Leucyl-tRNA (R03657, EC 6.1.1.4). Catalysed by leucyl-tRNA synthetase: leuS (K2F26_02670).
* L-Lysine => L-Lysyl-tRNA. ATP + L-Lysine + tRNA(Lys) <=> AMP + Diphosphate + L-Lysyl-tRNA (R03658, EC 6.1.1.6). Catalysed by lysyl-tRNA synthetase, class I: lysS (K2F26_09690).
* L-Methionine => L-Methionyl-tRNA. ATP + L-Methionine + tRNA(Met) <=> AMP + Diphosphate + L-Methionyl-tRNA (R03659, EC 6.1.1.10). Catalysed by methionyl-tRNA synthetase: metG (K2F26_17255).
* L-Methionyl-tRNA + 10-Formyltetrahydrofolate <=> Tetrahydrofolate + N-Formylmethionyl-tRNA (R03940, EC 2.1.2.9). Catalysed by methionyl-tRNA formyltransferase: fmt (K2F26_18215).
* L-Phenylalanine => L-Phenylalanyl-tRNA(Phe). ATP + L-Phenylalanine + tRNA(Phe) <=> AMP + Diphosphate + L-Phenylalanyl-tRNA(Phe) (R03660, EC 6.1.1.20). Catalysed by phenylalanyl-tRNA synthetase alpha chain: pheS (K2F26_05850); phenylalanyl-tRNA synthetase beta chain: pheT (K2F26_11060).
* L-Proline => L-Prolyl-tRNA(Pro). ATP + L-Proline + tRNA(Pro) <=> AMP + Diphosphate + L-Prolyl-tRNA(Pro) (R03661, EC 6.1.1.15). Catalysed by prolyl-tRNA synthetase: proS (K2F26_09845).
* L-Serine => L-Seryl-tRNA(Ser). ATP + L-Serine + tRNA(Ser) <=> AMP + Diphosphate + L-Seryl-tRNA(Ser) (R03662, EC 6.1.1.11). Catalysed by seryl-tRNA synthetase: serS (K2F26_08605).
* L-Threonine => L-Threonyl-tRNA(Thr). ATP + L-Threonine + tRNA(Thr) <=> AMP + Diphosphate + L-Threonyl-tRNA(Thr) (R03663, EC 6.1.1.3). Catalysed by threonyl-tRNA synthetase: thrS (K2F26_07290), thrS (K2F26_11605).
* L-Tryptophan => L-Tryptophanyl-tRNA(Trp). ATP + L-Tryptophan + tRNA(Trp) <=> AMP + Diphosphate + L-Tryptophanyl-tRNA(Trp) (R03664, EC 6.1.1.2). Catalysed by tryptophanyl-tRNA synthetase: trpS (K2F26_02375).
* L-Valine => L-Valyl-tRNA(Val). ATP + L-Valine + tRNA(Val) <=> AMP + Diphosphate + L-Valyl-tRNA(Val) (R03665, EC 6.1.1.9). Catalysed by valyl-tRNA synthetase: K2F26_08725.
* L-Aspartate => L-Aspartyl-tRNA(Asp). tRNA(Asp) + L-Aspartate + ATP <=> L-Aspartyl-tRNA(Asp) + Diphosphate + AMP (R05577, EC 6.1.1.12). Catalysed by aspartyl-tRNA synthetase: aspS (K2F26_00755).
* L-Glutamate => L-Glutamyl-tRNA(Glu). tRNA(Glu) + L-Glutamate + ATP <=> L-Glutamyl-tRNA(Glu) + Diphosphate + AMP (R05578, EC 6.1.1.17). Catalysed by glutamyl-tRNA synthetase: gltX (K2F26_03395).
* L-Serine => L-Seryl-tRNA(Sec). ATP + L-Serine + tRNA(Sec) <=> AMP + Diphosphate + L-Seryl-tRNA(Sec) (R08218, EC 6.1.1.11). Catalysed by seryl-tRNA synthetase: serS.

## Other genes on the map
* K2F26_09425: tRNA-Asn [K14220]
* K2F26_03400: tRNA-Asp [K14221]
* K2F26_00595: tRNA-Cys [K14222]
